Toll and Imd signaling pathway - Drosophila grimshawi
KEGG pathway dgr04624
Organism: Drosophila grimshawi (Eukaryotes > Animals > Insects > Diptera)
Projected from a reference pathway through KEGG orthologs, so not all of it need apply to this organism.
Class: Organismal Systems > Immune system

## Interactions and regulation (reference wiring, genes placed by orthology)
  GNBP3 activates modSP group (modSP, 116805790 [MODSP], 6563499 [MODSP], 6564042 [MODSP]).
  modSP group activates grass group (grass, 116804963 [GRASS], 116806255 [GRASS], 6561061 [GRASS], 6571542 [GRASS]).
  grass group activates 6565808 [SPIRIT] and 6565396 [SPHEROIDE].
  6565396 [SPHEROIDE] activates 6568164 [SPE].
  6565808 [SPIRIT] activates 6568164 [SPE].
  PGRP-SA group (PGRP-SA, 6559493 [PGRP], 6559665 [PGRP], PGRP-SC2) activates modSP group.
  PGRP-SA group binds GNBP1.
  GNBP1 activates modSP group.
  6560059 [NEC] inhibits 6565397 [PSH].
  6565397 [PSH] activates 6568164 [SPE].
  Toll-6 group (Toll-6, 18w, Toll-7, Tl, Tollo) activates Myd88.
  tub binds Myd88 and pll.
  pll activates cact by phosphorylation.
  cact binds Dif/dl.
  slmb activates cact by ubiquitination.
  Dif/dl activates 6560696 [DEF], 116804984 [IM1_2_3] group (116804984 [IM1_2_3], 116805051 [IM1_2_3], 6559452 [IM1_2_3], 6559729 [IM1_2_3], 6570845 [IM1_2_3], 6560737 [IM4]) and 116804954 [CEC] group (116804954 [CEC], 122322514 [CEC], 122322515 [CEC], 6564214 [CEC], 6564215 [CEC], 6564216 [CEC], 6564217 [CEC], 6564218 [CEC], 6571774 [CEC], 6571866 [CEC]).
  Duox activates Hydrogen peroxide.
  PGRP-LA/6558115 [PGRP-LD] activates PGRP-LC.
  PGRP-LC activates imd.
  imd activates Tak1 group (Tak1, 116805478 [MAP3K7], 116805724 [MAP3K7], 116805733 [MAP3K7]).
  Tak1 group activates key by phosphorylation.
  Tak1 group binds Tab2.
  key binds IKKbeta.
  IKKbeta activates Rel by phosphorylation.
  Mekk1 activates 6566302 [MAP2K3] by phosphorylation.
  6566302 [MAP2K3] activates p38b/p38a by phosphorylation.
  PGRP-LE binds PGRP-LC.
  PGRP-LF inhibits PGRP-LC.
  eff/6569321 [UBE2D] binds Uev1A and Diap2.
  Uev1A binds ben/6567856 [UBE2N].
  Diap2 binds ben/6567856 [UBE2N].
  Diap2 binds imd and 6565876 [CASP8] (ubiquitination).
  6565876 [CASP8] activates imd.
  6565876 [CASP8] binds Fadd.
  Fadd binds imd.
  pirk inhibits PGRP-LE, PGRP-LC and imd.
  PGRP-LE activates imd.
  casp inhibits Rel.
  Rel activates PGRP-LB, PGRP-LF, pirk, 6560165 [DPT] and 116804954 [CEC] group.

## Genes
  GNBP3 (6556534): gram-negative bacteria-binding protein 3 [K20692]
  GNBP1 (6557716): gram-negative bacteria-binding protein 1 [K20697]
  6559493: peptidoglycan-recognition protein SC2 [K01446]
  6559665: peptidoglycan-recognition protein SC2 [K01446]
  PGRP-SC2 (6559666): peptidoglycan-recognition protein SC2 [K01446]
  PGRP-SA (6569249): peptidoglycan-recognition protein SA [K01446]
  116805790: modular serine protease-like [K20674; EC 3.4.21.-]
  modSP (6563483): modular serine protease [K20674; EC 3.4.21.-]
  6563499: modular serine protease [K20674; EC 3.4.21.-]
  6564042: modular serine protease [K20674; EC 3.4.21.-]
  116804963: serine protease grass-like [K20673; EC 3.4.21.-]
  116806255: serine protease grass-like [K20673; EC 3.4.21.-]
  6561061: serine protease grass [K20673; EC 3.4.21.-]
  grass (6568208): serine protease grass [K20673; EC 3.4.21.-]
  6571542: serine protease grass [K20673; EC 3.4.21.-]
  6565808: serine protease snake [K20675]
  6565396: vitellin-degrading protease [K20676; EC 3.4.21.-]
  6565397: serine protease Hayan [K20671; EC 3.4.21.-]
  6560059: antichymotrypsin-2 [K20698]
  6568164: spaetzle-processing enzyme [K20672; EC 3.4.21.-]
  Toll-6 (6557494): LOW QUALITY PROTEIN: toll-like receptor 6 [K18809]
  18w (6568982): toll-like receptor 7 [K18809]
  Toll-7 (6569068): toll-like receptor 7 [K18809]
  Tl (6569893): protein toll [K18809]
  Tollo (6570791): toll-like receptor Tollo [K18809]
  Myd88 (6560536): myeloid differentiation primary response protein MyD88 [K04729]
  tub (6569885): protein Tube [K04733; EC 2.7.11.1]
  pll (6568515): serine/threonine-protein kinase pelle [K04730; EC 2.7.11.1]
  cact (6561875): NF-kappa-B inhibitor cactus [K04734]
  Dif (6562915): embryonic polarity protein dorsal [K09254]
  dl (6562917): embryonic polarity protein dorsal isoform X1 [K09254]
  slmb (6568248): F-box/WD repeat-containing protein 11 isoform X1 [K03362]
  6560696: defensin [K20668]
  116804984: bomanin Short 2 [K20695]
  116805051: bomanin Short 3-like [K20695]
  6559452: bomanin-068 [K20695]
  6559729: bomanin Short 3 [K20695]
  6570845: bomanin Short 3 [K20695]
  6560737: daisho1 [K20702]
  116804954: cecropin-A1-like [K20696]
  122322514: cecropin-C [K20696]
  122322515: cecropin-C-like [K20696]
  6564214: cecropin-C [K20696]
  6564215: cecropin-C [K20696]
  6564216: cecropin-C [K20696]
  6564217: cecropin-C [K20696]
  6564218: cecropin-C [K20696]
  6571774: cecropin-C [K20696]
  6571866: cecropin-C [K20696]
  PGRP-SD (6558990): peptidoglycan-recognition protein SD [K24097]
  PGRP-LB (6568046): peptidoglycan-recognition protein LB isoform X1 [K24076; EC 3.5.1.28]
  PGRP-SB1 (6558015): peptidoglycan-recognition protein SB1 [K24096; EC 3.5.1.28]
  PGRP-LA (6557411): peptidoglycan-recognition protein LA isoform X1 [K24092]
  6558115: peptidoglycan-recognition protein LD isoform X1 [K24093]
  PGRP-LE (6564749): peptidoglycan-recognition protein LE isoform X1 [K24074]
  PGRP-LC (6556931): peptidoglycan-recognition protein LC isoform X5 [K24075]
  PGRP-LF (6557350): peptidoglycan-recognition protein LF [K24077]
  pirk (6568816): uncharacterized protein LOC6568816 [K20701]
  6569321: ubiquitin-conjugating enzyme E2-16 kDa [K06689; EC 2.3.2.23]
  [EC:2.3.2.23]
  eff (6569563): ubiquitin-conjugating enzyme E2-17 kDa [K06689; EC 2.3.2.23]
  Diap2 (6560519): death-associated inhibitor of apoptosis 2 [K16060]
  Uev1A (6558532): ubiquitin-conjugating enzyme E2 variant 2 [K10704]
  6567856: ubiquitin-conjugating enzyme E2 N [K10580; EC 2.3.2.23]
  ben (6569409): ubiquitin-conjugating enzyme E2 N [K10580; EC 2.3.2.23]
  imd (6560174): protein immune deficiency [K20699]
  Fadd (6558978): fas-associated death domain protein [K02373]
  6565876: caspase-8 [K04398; EC 3.4.22.61]
  116805478: uncharacterized protein LOC116805478 isoform X1 [K04427; EC 2.7.11.25]
  116805724: mitogen-activated protein kinase kinase kinase 7-like isoform X1 [K04427; EC 2.7.11.25]
  116805733: mitogen-activated protein kinase kinase kinase 7-like isoform X3 [K04427; EC 2.7.11.25]
  Tak1 (6569467): mitogen-activated protein kinase kinase kinase 7 [K04427; EC 2.7.11.25]
  Tab2 (6568788): LOW QUALITY PROTEIN: transcription factor SPT20 homolog [K04404]
  Mekk1 (6567297): mitogen-activated protein kinase kinase kinase 4 isoform X1 [K04428; EC 2.7.11.25]
  6566302: dual specificity mitogen-activated protein kinase kinase 6 [K04432; EC 2.7.12.2]
  p38b (6562920): mitogen-activated protein kinase p38b [K04441; EC 2.7.11.24]
  p38a (6563490): mitogen-activated protein kinase p38a [K04441; EC 2.7.11.24]
  Duox (6570040): dual oxidase [K13411; EC 1.6.3.1, 1.11.1.-]
  bsk (6567095): stress-activated protein kinase JNK [K04440; EC 2.7.11.24]
  Jra (6560997): transcription factor AP-1 [K04448]
  kay (6569643): transcription factor kayak isoform X1 [K09031]
  key (6561278): NF-kappa-B essential modulator isoform X1 [K20700]
  IKKbeta (6563402): inhibitor of nuclear factor kappa-B kinase subunit beta [K07209; EC 2.7.11.10]
  6559006: ankyrin-2 isoform X1 [K09255]
  6570284: ankyrin-3 isoform X1 [K09255]
  Rel (6563069): nuclear factor NF-kappa-B p110 subunit [K02580]
  casp (6559061): FAS-associated factor 1 [K20703]
  6560164: diptericin
  6560165: diptericin-D [K20669]
  6560166: diptericin
